Organism: Shewanella piezotolerans WP3. Proteins placed by automatic annotation (unreviewed entries).

Sub-pathway: N(1)-(5-phospho-D-ribosyl)glycinamide from 5-phospho-alpha-D-ribose 1-diphosphate
Step 1 of 2: amidophosphoribosyltransferase (EC 2.4.2.14). Genes: purF (swp_3112, B8CPW1)
  5-phospho-beta-D-ribosylamine + L-glutamate + diphosphate = 5-phospho-alpha-D-ribose 1-diphosphate + L-glutamine + H2O [RHEA:14905]
Step 2 of 2: phosphoribosylamine--glycine ligase (EC 6.3.4.13). Genes: purD (swp_4725, B8CTW5)
  5-phospho-beta-D-ribosylamine + glycine + ATP = N(1)-(5-phospho-beta-D-ribosyl)glycinamide + ADP + phosphate + H(+) [RHEA:17453]

Sub-pathway: N(2)-formyl-N(1)-(5-phospho-D-ribosyl)glycinamide from N(1)-(5-phospho-D-ribosyl)glycinamide (10-formyl THF route)
Step 1 of 1: phosphoribosylglycinamide formyltransferase 1 (EC 2.1.2.2). Genes: purN (swp_1817, B8CN79)
  N(1)-(5-phospho-beta-D-ribosyl)glycinamide + (6R)-10-formyltetrahydrofolate = N(2)-formyl-N(1)-(5-phospho-beta-D-ribosyl)glycinamide + (6S)-5,6,7,8-tetrahydrofolate + H(+) [RHEA:15053]

Sub-pathway: N(2)-formyl-N(1)-(5-phospho-D-ribosyl)glycinamide from N(1)-(5-phospho-D-ribosyl)glycinamide (formate route)
Step 1 of 1: phosphoribosylglycinamide formyltransferase 2 (EC 6.3.1.21). Genes: purT (swp_4077, B8CSW6)
  N(1)-(5-phospho-beta-D-ribosyl)glycinamide + formate + ATP = N(2)-formyl-N(1)-(5-phospho-beta-D-ribosyl)glycinamide + ADP + phosphate + H(+) [RHEA:24829]

Sub-pathway: 5-amino-1-(5-phospho-D-ribosyl)imidazole from N(2)-formyl-N(1)-(5-phospho-D-ribosyl)glycinamide
Step 1 of 2: phosphoribosylformylglycinamidine synthase (EC 6.3.5.3). Genes: purL (swp_1467, B8CKS7)
  N(2)-formyl-N(1)-(5-phospho-beta-D-ribosyl)glycinamide + L-glutamine + ATP + H2O = 2-formamido-N(1)-(5-O-phospho-beta-D-ribosyl)acetamidine + L-glutamate + ADP + phosphate + H(+) [RHEA:17129]

Sub-pathway: 5-amino-1-(5-phospho-D-ribosyl)imidazole-4-carboxylate from 5-amino-1-(5-phospho-D-ribosyl)imidazole (N5-CAIR route)
Step 2 of 2: 5-(carboxyamino)imidazole ribonucleotide mutase (EC 5.4.99.18). Genes: purE (swp_1396, B8CJT5)
  5-carboxyamino-1-(5-phospho-D-ribosyl)imidazole + H(+) = 5-amino-1-(5-phospho-D-ribosyl)imidazole-4-carboxylate [RHEA:13193]

Sub-pathway: 5-amino-1-(5-phospho-D-ribosyl)imidazole-4-carboxamide from 5-amino-1-(5-phospho-D-ribosyl)imidazole-4-carboxylate
Step 2 of 2: adenylosuccinate lyase (EC 4.3.2.2). Genes: swp_1861 (B8CLH2)
  (2S)-2-[5-amino-1-(5-phospho-beta-D-ribosyl)imidazole-4-carboxamido]succinate = 5-amino-1-(5-phospho-beta-D-ribosyl)imidazole-4-carboxamide + fumarate [RHEA:23920]
  N(6)-(1,2-dicarboxyethyl)-AMP = fumarate + AMP [RHEA:16853]

Sub-pathway: formate from 10-formyl-5,6,7,8-tetrahydrofolate
Step 1 of 1: formyltetrahydrofolate deformylase (EC 3.5.1.10). Genes: purU (swp_3528, B8CQ90)
  (6R)-10-formyltetrahydrofolate + H2O = (6S)-5,6,7,8-tetrahydrofolate + formate + H(+) [RHEA:19833]

Pathway: IMP biosynthesis via de novo pathway (purine metabolism) in Shewanella piezotolerans WP3.
